One subsystem of EMBL GEMs Rhodococcus triatomae BKS 15 14, a genome-scale metabolic model of Rhodococcus triatomae BKS 15 14: 12 reactions and 5 genes.
The model file names no subsystems; reactions are grouped by the subsystem or pathway that their identifiers have in BiGG, VMH, KEGG or MetaCyc, so a group may be only a fragment of its pathway.

reaction | equation | compartment | EC | gene rule | PMID
Aldehyde dehydrogenase  propanal  NAD | H2O + NAD+ + Propanal -> 2 H+ + NADH + Propionate (n-C3:0) | cytosol | - | WP_007531806.1 | -
Aldehyde dehydrogenase  aminoacetaldehyde  NAD | H2O + NAD+ + Aminoacetaldehyde -> Glycine + H+ + NADH | cytosol | - | WP_007531806.1 | -
Aldehyde dehydrogenase  hexanal  NAD | H2O + NAD+ + Hexanal -> 2 H+ + Hexanoate (n-C6:0) + NADH | cytosol | 1.2.1.3, 1.2.1.36, 1.2.1.48 | WP_007531806.1 | -
Beta glucosidase  cellobiose | H2O + Cellobiose -> 2 D-Glucose | extracellular space | 3.2.1.21, 3.2.1.74 | WP_007531317.1 | -
Beta glucosidase  methyl alpha D glucoside | H2O + Alpha Methyl D glucoside -> D-Glucose + Methanol | extracellular space | 3.2.1.21 | WP_007531317.1 | -
Beta glucosidase | H2O + Beta Methylglucoside -> D-Glucose + Methanol | extracellular space | 3.2.1.21 | WP_007531317.1 | -
FORAMD | H2O + Formamide -> Formate + Ammonium | cytosol | 3.5.1.49 | WP_007536501.1 | -
Glucarate dehydratase | D-Glucarate -> H2O + 5 Dehydro 4 deoxy D glucarate | cytosol | 4.2.1.40 | WP_007533386.1 | -
5 dehydro 4 deoxyglucarate aldolase | 5 Dehydro 4 deoxy D glucarate -> Pyruvate + 2 Hydroxy 3 oxopropanoate | cytosol | 4.1.2.20 | - | -
2 hydroxy 3 oxopropionate reductase  NAD | (R)-Glycerate + NAD+ <-> H+ + NADH + 2 Hydroxy 3 oxopropanoate | cytosol | 1.1.1, 1.1.1.60 | - | -
Glyoxalate carboligase | 2 Glyoxylate + H+ -> CO2 + 2 Hydroxy 3 oxopropanoate | cytosol | 4.1.1.47 | WP_043806993.1 | -
Inositol catabolic reactions  lumped | ATP + 2-Inosose -> ADP + Dihydroxyacetone phosphate + 2 H+ + Malonate semialdehyde | cytosol | - | - | -

Genes: WP_007531806.1, WP_007531317.1, WP_007536501.1, WP_007533386.1, WP_043806993.1

Subsystem: Carbohydrates and related molecules